Pathway: Bacterial secretion system - Intestinibacter bartlettii
KEGG pathway ibr03070
Organism: Intestinibacter bartlettii (Prokaryotes > Bacteria > Clostridia > Intestinibacter)
Genes are placed on KEGG's reference pathway by orthology. The organism may not use every step.
Only part of this genome's gene assignments is listed here.
Class: Environmental Information Processing > Membrane transport

Genes
  secA (NQ514_02220): preprotein translocase subunit SecA [K03070; EC 7.4.2.8]
  secE (NQ514_01525): preprotein translocase subunit SecE [K03073]
  secG (NQ514_03725): preprotein translocase subunit SecG [K03075]
  secY (NQ514_01690): preprotein translocase subunit SecY [K03076]
  ffh (NQ514_06535): signal recognition particle protein [K03106; EC 3.6.5.4]
  ftsY (NQ514_06525): fused signal recognition particle receptor [K03110]
  yajC (NQ514_12655): preprotein translocase subunit YajC [K03210]
